Viral life cycle - HIV-1 - Kwoniella mangroviensis
KEGG pathway kmg03250
Organism: Kwoniella mangroviensis (Eukaryotes > Fungi > Basidiomycetes > Tremellomycetes)
Genes are placed on KEGG's reference pathway by orthology. The organism may not use every step.
Class: Genetic Information Processing > Information processing in viruses

Interactions and regulation (reference wiring, genes placed by orthology)
I203_104544 binds I203_106607.
I203_102449 binds I203_104885.

Genes
I203_104053 (30166170): histone acetyltransferase [K06062; EC 2.3.1.48]
I203_102449 (30166382): GTP-binding nuclear protein Ran [K07936]
I203_106526 (30166791): peptidyl-prolyl cis-trans isomerase NIMA-interacting 1 [K09578; EC 5.2.1.8]
I203_100702 (30166577): SWI/SNF-related matrix-associated actin-dependent regulator of chromatin subfamily B member 1 [K11648]
I203_104544 (30160324): hepatocyte growth factor-regulated tyrosine kinase substrate [K12182]
I203_106607 (30166709): ESCRT-I complex subunit TSG101 [K12183]
I203_102060 (30163068): charged multivesicular body protein 6 [K12195]
I203_103907 (30166027): vacuolar protein-sorting-associated protein 4 [K12196]
I203_105035 (30159831): programmed cell death 6-interacting protein [K12200]
I203_104885 (30159986): exportin-1 [K14290]
I203_103549 (30164164): transcription elongation factor SPT4 [K15171]
I203_100529 (30166916): transcription elongation factor SPT5 [K15172]
I203_101937 (30162946): transportin-3 [K15436]
